Amino acid metabolism > biosynthesis > glutamate family > histidine
Spirodela polyrhiza, MapMan bin assignment (PLAZA 5.0)

Identifier: 4.1.1.2
Parent bin: Amino acid metabolism > biosynthesis > glutamate family
Child terms with annotated genes: Amino acid metabolism > biosynthesis > glutamate family > histidine > ribose-phosphate diphosphokinase (2); Amino acid metabolism > biosynthesis > glutamate family > histidine > ATP phosphoribosyl transferase (1); Amino acid metabolism > biosynthesis > glutamate family > histidine > bifunctional phosphoribosyl-ATP diphosphatase and phosphoribosyl-AMP cyclohydrolase (1); Amino acid metabolism > biosynthesis > glutamate family > histidine > phosphoribosyl-formimino-AICAR-phosphate isomerase (1); Amino acid metabolism > biosynthesis > glutamate family > histidine > imidazoleglycerol-phosphate synthase (1); Amino acid metabolism > biosynthesis > glutamate family > histidine > imidazoleglycerol-phosphate dehydratase (1); Amino acid metabolism > biosynthesis > glutamate family > histidine > histidinol-phosphate aminotransferase (1); Amino acid metabolism > biosynthesis > glutamate family > histidine > histidinol-phosphate phosphatase (1); Amino acid metabolism > biosynthesis > glutamate family > histidine > histidinol dehydrogenase (1)

Amino acid metabolism > biosynthesis > glutamate family > histidine > ribose-phosphate diphosphokinase (2):
Spipo14G0033100, Spipo16G0055600

Amino acid metabolism > biosynthesis > glutamate family > histidine > ATP phosphoribosyl transferase (1):
Spipo1G0028000

Amino acid metabolism > biosynthesis > glutamate family > histidine > bifunctional phosphoribosyl-ATP diphosphatase and phosphoribosyl-AMP cyclohydrolase (1):
Spipo0G0120200

Amino acid metabolism > biosynthesis > glutamate family > histidine > phosphoribosyl-formimino-AICAR-phosphate isomerase (1):
- Spipo30G0007300

Amino acid metabolism > biosynthesis > glutamate family > histidine > imidazoleglycerol-phosphate synthase (1):
- Spipo20G0006900

Amino acid metabolism > biosynthesis > glutamate family > histidine > imidazoleglycerol-phosphate dehydratase (1):
Spipo2G0012700

Amino acid metabolism > biosynthesis > glutamate family > histidine > histidinol-phosphate aminotransferase (1):
Spipo3G0073900

Amino acid metabolism > biosynthesis > glutamate family > histidine > histidinol-phosphate phosphatase (1):
Spipo8G0054700

Amino acid metabolism > biosynthesis > glutamate family > histidine > histidinol dehydrogenase (1):
Spipo9G0007700
